Organism: Beta vulgaris subsp. vulgaris
Source: SugarbeetCyc enzyme list, placed on PMN pathways by enzyme name (computationally predicted pathway/genome database)

Reaction steps:
1. chorismate => isochorismate (EC 5.4.4.2)
   enzyme: isochorismate synthase, encoded by BV1_016740_TDUN
2. H+ + isochorismate + 2-oxoglutarate => (1R,2S,5S,6S)-2-succinyl-5-enolpyruvyl-6-hydroxycyclohex-3-ene-1-carboxylate + CO2 (EC 2.2.1.9)
   enzyme: 2-succinyl-5-enolpyruvyl-6-hydroxy-3-cyclohexene-1-carboxylate synthase, encoded by BV6_140260_TURN
3. (1R,2S,5S,6S)-2-succinyl-5-enolpyruvyl-6-hydroxycyclohex-3-ene-1-carboxylate => (1R,6R)-6-hydroxy-2-succinylcyclohexa-2,4-diene-1-carboxylate + pyruvate (EC 4.2.99.20)
   enzyme: (1R,6R)-2-succinyl-6-hydroxy-2,4-cyclohexadiene-1-carboxylate synthase, encoded by BV6_140260_TURN
4. (1R,6R)-6-hydroxy-2-succinylcyclohexa-2,4-diene-1-carboxylate => 2-succinylbenzoate + H2O (EC 4.2.1.113)
   enzyme: o-succinylbenzoate synthase, encoded by BV6_140260_TURN
5. 2-succinylbenzoate + coenzyme A + ATP => 4-(2'-carboxyphenyl)-4-oxobutyryl-CoA + AMP + diphosphate (EC 6.2.1.26)
   no enzyme is linked to this step in the database
6. H+ + 4-(2'-carboxyphenyl)-4-oxobutyryl-CoA => 1,4-dihydroxy-2-naphthoyl-CoA + H2O (EC 4.1.3.36)
   enzyme: 1,4-dihydroxy-2-naphthoyl-CoA synthase, encoded by BV6_151320_HCCI
7. 1,4-dihydroxy-2-naphthoyl-CoA + H2O => H+ + 1,4-dihydroxy-2-naphthoate + coenzyme A (EC 3.1.2.28)
   enzyme: 1,4-dihydroxy-2-naphthoyl-CoA hydrolase, encoded by BV3_070170_NSGJ, BV3_070180_JNPO, BV6_140260_TURN

Genes (5): BV1_016740_TDUN, BV6_140260_TURN, BV6_151320_HCCI, BV3_070170_NSGJ, BV3_070180_JNPO

Pathway name: 2-carboxy-1,4-naphthoquinol biosynthesis

Identifier: PWY-5837
Pathway class: 1,4-Dihydroxy-2-Naphthoate Biosynthesis
Part of: superpathway of phylloquinol biosynthesis
Linked pathways: 1,4-dihydroxy-2-naphthoate -> demethylmenaquinol-8 biosynthesis I
Evidence in the reference record: experimental

Summary (from the reference record of this pathway):
2-carboxy-1,4-naphthoquinol is a branch point metabolite leading to the biosynthesis of menaquinone (vitamin K2, in bacteria), phylloquinone (vitamin K1 in plants), and many plant pigments, including some two-ring naphthoquinones (such as lawsone and juglone) and the three-ring anthraquinones (such as alizarin and munjistin). These pigments are mostly found in Rubiaceae, where at least some of them are phytoalexins involved in plant defense. Many of these pigments were used as dyes since the early human history. The benzenoid ring (or A ring) of 1,4-dihydroxy-2-naphthoate is derived from chorismate, derived via the shikimate pathway. The quinone ring (or B ring) is formed by addition of 2-oxoglutarate.
